1,6-anhydro-N-acetylmuramate degradation in Pandoraea captiosa

Class: Amino-sugar metabolism. Proteins placed by automatic annotation (unreviewed entries).

Member: anhydro-N-acetylmuramic acid kinase (EC 2.7.1.170). Genes: anmK (PCA31118_02094, A0A5E4ZZF9)
  1,6-anhydro-N-acetyl-beta-muramate + ATP + H2O = N-acetyl-D-muramate 6-phosphate + ADP + H(+) [RHEA:24952]
